Pentose phosphate pathway in Corynebacterium pseudopelargi

Class: Carbohydrate degradation. Proteins placed by automatic annotation (unreviewed entries).

Sub-pathway: D-glyceraldehyde 3-phosphate and beta-D-fructose 6-phosphate from D-ribose 5-phosphate and D-xylulose 5-phosphate (non-oxidative stage)
Step 2 of 3: transaldolase (EC 2.2.1.2). Genes: tal (CPPEL_05490, A0A3G6IX33)
  D-sedoheptulose 7-phosphate + D-glyceraldehyde 3-phosphate = D-erythrose 4-phosphate + beta-D-fructose 6-phosphate [RHEA:17053]

Sub-pathway: D-ribulose 5-phosphate from D-glucose 6-phosphate (oxidative stage)
Step 1 of 3: glucose-6-phosphate dehydrogenase (NADP(+)) (EC 1.1.1.49); glucose-6-phosphate dehydrogenase [NAD(P)(+)] (EC 1.1.1.363). Genes: zwf (CPPEL_05485, A0A3G6IUG1)
  D-glucose 6-phosphate + NADP(+) = 6-phospho-D-glucono-1,5-lactone + NADPH + H(+) [RHEA:15841]
Step 2 of 3: 6-phosphogluconolactonase (EC 3.1.1.31). Genes: pgl (CPPEL_05475, A0A3G6ITY4)
  6-phospho-D-glucono-1,5-lactone + H2O = 6-phospho-D-gluconate + H(+) [RHEA:12556]
Step 3 of 3: phosphogluconate dehydrogenase (NADP(+)-dependent, decarboxylating) (EC 1.1.1.44). Genes: gndA (CPPEL_05935, A0A3G6IUL9)
  6-phospho-D-gluconate + NADP(+) = D-ribulose 5-phosphate + CO2 + NADPH [RHEA:10116]
